Quinolate metabolism in Pantherophis guttatus

Class: Secondary metabolite metabolism. Proteins placed by automatic annotation (unreviewed entries).

Member: aminocarboxymuconate-semialdehyde decarboxylase (EC 4.1.1.45). Genes: ACMSD (A0A6P9C6Z1)
  (2Z,4Z)-2-amino-3-carboxymuconate 6-semialdehyde + H(+) = 2-aminomuconate 6-semialdehyde + CO2 [RHEA:16557]
